Regulon: BGIOSGA016635 targets
Species: Oryza sativa Indica Group
Database: PlantRegMap
Method: promoter scan with the factor's binding motif, no further support

Genes with the motif in their promoter (272):
BGIOSGA000264, BGIOSGA000314, BGIOSGA001372, BGIOSGA002232, BGIOSGA002290, BGIOSGA002527, BGIOSGA002568, BGIOSGA002626, BGIOSGA002954, BGIOSGA003109, BGIOSGA003127, BGIOSGA003130, BGIOSGA003134, BGIOSGA003156, BGIOSGA003204, BGIOSGA003231, BGIOSGA003288, BGIOSGA003301, BGIOSGA003563, BGIOSGA003613, BGIOSGA004143, BGIOSGA004144, BGIOSGA004258, BGIOSGA004361, BGIOSGA004616,
BGIOSGA004701, BGIOSGA004757, BGIOSGA004981, BGIOSGA005195, BGIOSGA005462, BGIOSGA005879, BGIOSGA005981, BGIOSGA006184, BGIOSGA006541, BGIOSGA006604, BGIOSGA006744, BGIOSGA007074, BGIOSGA007292, BGIOSGA007384, BGIOSGA007424, BGIOSGA007519, BGIOSGA007555, BGIOSGA007603, BGIOSGA007607, BGIOSGA007670, BGIOSGA007698, BGIOSGA007699, BGIOSGA007800, BGIOSGA007830, BGIOSGA007972,
BGIOSGA008145, BGIOSGA008268, BGIOSGA008555, BGIOSGA008566, BGIOSGA008926, BGIOSGA009640, BGIOSGA009753, BGIOSGA009852, BGIOSGA009869, BGIOSGA009885, BGIOSGA010061, BGIOSGA010098, BGIOSGA010207, BGIOSGA010453, BGIOSGA010454, BGIOSGA010465, BGIOSGA010586, BGIOSGA010909, BGIOSGA011013, BGIOSGA011104, BGIOSGA011120, BGIOSGA011403, BGIOSGA011702, BGIOSGA011853, BGIOSGA011927,
BGIOSGA012077, BGIOSGA012213, BGIOSGA012317, BGIOSGA012435, BGIOSGA012993, BGIOSGA013159, BGIOSGA013434, BGIOSGA013441, BGIOSGA013606, BGIOSGA013799, BGIOSGA014077, BGIOSGA014114, BGIOSGA014255, BGIOSGA014580, BGIOSGA014639, BGIOSGA014776, BGIOSGA014777, BGIOSGA014924, BGIOSGA015023, BGIOSGA015076, BGIOSGA015408, BGIOSGA015700, BGIOSGA015701, BGIOSGA015717, BGIOSGA015737,
BGIOSGA016164, BGIOSGA016301, BGIOSGA016628, BGIOSGA016717, BGIOSGA016890, BGIOSGA016916, BGIOSGA017215, BGIOSGA017353, BGIOSGA017456, BGIOSGA017543, BGIOSGA017620, BGIOSGA017687, BGIOSGA017749, BGIOSGA017852, BGIOSGA017856, BGIOSGA017866, BGIOSGA018041, BGIOSGA018210, BGIOSGA018254, BGIOSGA018409, BGIOSGA018444, BGIOSGA018523, BGIOSGA018570, BGIOSGA018855, BGIOSGA018894,
BGIOSGA019075, BGIOSGA019201, BGIOSGA019337, BGIOSGA019735, BGIOSGA019928, BGIOSGA020153, BGIOSGA020372, BGIOSGA020398, BGIOSGA020638, BGIOSGA020672, BGIOSGA021252, BGIOSGA021266, BGIOSGA021512, BGIOSGA022110, BGIOSGA022521, BGIOSGA022695, BGIOSGA022750, BGIOSGA022942, BGIOSGA023029, BGIOSGA023304, BGIOSGA023398, BGIOSGA023448, BGIOSGA023529, BGIOSGA023787, BGIOSGA023939,
BGIOSGA023991, BGIOSGA024014, BGIOSGA024176, BGIOSGA024240, BGIOSGA024299, BGIOSGA024472, BGIOSGA024784, BGIOSGA025166, BGIOSGA025373, BGIOSGA025503, BGIOSGA025626, BGIOSGA025865, BGIOSGA025967, BGIOSGA026130, BGIOSGA026158, BGIOSGA026299, BGIOSGA026345, BGIOSGA026392, BGIOSGA026517, BGIOSGA026583, BGIOSGA026648, BGIOSGA026830, BGIOSGA026970, BGIOSGA027011, BGIOSGA027179,
BGIOSGA027514, BGIOSGA027521, BGIOSGA027724, BGIOSGA027921, BGIOSGA027978, BGIOSGA028173, BGIOSGA028208, BGIOSGA028327, BGIOSGA028388, BGIOSGA028488, BGIOSGA028552, BGIOSGA028593, BGIOSGA028595, BGIOSGA028724, BGIOSGA028887, BGIOSGA028917, BGIOSGA028991, BGIOSGA029124, BGIOSGA029246, BGIOSGA029254, BGIOSGA029517, BGIOSGA030010, BGIOSGA030040, BGIOSGA030122, BGIOSGA030141,
BGIOSGA030489, BGIOSGA030736, BGIOSGA030766, BGIOSGA030824, BGIOSGA030842, BGIOSGA030954, BGIOSGA031239, BGIOSGA031445, BGIOSGA031493, BGIOSGA031509, BGIOSGA031868, BGIOSGA031910, BGIOSGA032002, BGIOSGA032165, BGIOSGA032485, BGIOSGA032683, BGIOSGA032690, BGIOSGA032828, BGIOSGA032998, BGIOSGA033317, BGIOSGA033354, BGIOSGA033534, BGIOSGA034062, BGIOSGA034114, BGIOSGA034235,
BGIOSGA034709, BGIOSGA034788, BGIOSGA034864, BGIOSGA035127, BGIOSGA035192, BGIOSGA035279, BGIOSGA035296, BGIOSGA035319, BGIOSGA035469, BGIOSGA035478, BGIOSGA035511, BGIOSGA035598, BGIOSGA035702, BGIOSGA035884, BGIOSGA035909, BGIOSGA035952, BGIOSGA035978, BGIOSGA035991, BGIOSGA036396, BGIOSGA036465, BGIOSGA036515, BGIOSGA036650, BGIOSGA036772, BGIOSGA037138, BGIOSGA037407,
BGIOSGA037446, BGIOSGA037529, BGIOSGA037627, BGIOSGA037727, BGIOSGA037797, BGIOSGA038800, BGIOSGA038801, BGIOSGA038872, BGIOSGA038887, BGIOSGA039153, BGIOSGA039198, BGIOSGA039674, BGIOSGA039716, BGIOSGA039772, BGIOSGA039992, BGIOSGA040273, BGIOSGA040400, BGIOSGA040453, BGIOSGA040577, BGIOSGA040589, BGIOSGA040616, BGIOSGA040728
